L-alanine degradation via dehydrogenase pathway in Acrocarpospora macrocephala

Class: Amino-acid degradation. Proteins placed by automatic annotation (unreviewed entries).

Sub-pathway: NH(3) and pyruvate from L-alanine
Step 1 of 1: alanine dehydrogenase (EC 1.4.1.1). Genes: Amac_042320 (A0A5M3WMY0), Amac_079470 (A0A5M3WZW9)
  L-alanine + NAD(+) + H2O = pyruvate + NH4(+) + NADH + H(+) [RHEA:18405]
